MapMan bin: RNA processing > RNA 3'-end processing > mRNA polyadenylation > Cleavage Factor II (CF-IIm) complex
Species: Cucumis sativus L.
Database: MapMan bin assignment (PLAZA 5.0)
Identifier: 16.3.1.5
Parent bin: RNA processing > RNA 3'-end processing > mRNA polyadenylation
Child terms with annotated genes: RNA processing > RNA 3'-end processing > mRNA polyadenylation > Cleavage Factor II (CF-IIm) complex > component Clp1 (1); RNA processing > RNA 3'-end processing > mRNA polyadenylation > Cleavage Factor II (CF-IIm) complex > component Pcf11 (2)

RNA processing > RNA 3'-end processing > mRNA polyadenylation > Cleavage Factor II (CF-IIm) complex > component Clp1 (1):
CsaV3_5G037880

RNA processing > RNA 3'-end processing > mRNA polyadenylation > Cleavage Factor II (CF-IIm) complex > component Pcf11 (2):
- CsaV3_1G013590
- CsaV3_3G036850
